MapMan bin: DNA damage response > homologous recombination repair (HR) > BRCA1-BARD1 DNA-damage response heterodimer > component BRCA1/BARD1
Species: Chara braunii
Database: MapMan bin assignment (PLAZA 5.0)
Identifier: 14.3.1.1
Parent bin: DNA damage response > homologous recombination repair (HR) > BRCA1-BARD1 DNA-damage response heterodimer

Genes assigned to this bin (3):
- CBR_g48547
- CBR_g48844
- CBR_g39265
